D-glycero-D-manno-heptose 7-phosphate biosynthesis in Leptotrichia wadei

Class: Carbohydrate biosynthesis. Proteins placed by automatic annotation (unreviewed entries).

Sub-pathway: D-glycero-alpha-D-manno-heptose 7-phosphate and D-glycero-beta-D-manno-heptose 7-phosphate from sedoheptulose 7-phosphate
Step 1 of 1: D-sedoheptulose-7-phosphate isomerase (EC 5.3.1.28). Genes: gmhA (HMPREF3180_00257, A0A134APX6)
  2 D-sedoheptulose 7-phosphate = D-glycero-alpha-D-manno-heptose 7-phosphate + D-glycero-beta-D-manno-heptose 7-phosphate [RHEA:27489]
